Organism: Celeribacter baekdonensis B30. Proteins placed by automatic annotation (unreviewed entries).

Sub-pathway: UMP from uracil
Step 1 of 1: uracil phosphoribosyltransferase (EC 2.4.2.9). Genes: upp (B30_15491, K2J4F6)
  UMP + diphosphate = 5-phospho-alpha-D-ribose 1-diphosphate + uracil [RHEA:13017]

Pathway: UMP biosynthesis via salvage pathway (pyrimidine metabolism) in Celeribacter baekdonensis B30.
